Lipoate biosynthesis in Ponticoccus alexandrii C31

Genome GCF_016806125.1 (Alphaproteobacteria); 2 of 3 orthologous groups present.

- LipA, Lipoate synthase (COG0320; EC 2.8.1.8): GQA70_RS10915 (WP_023849354.1, 316 aa)
- LipB, Lipoate-protein ligase B (COG0321; EC 2.3.1.181): GQA70_RS11330 (WP_023849437.1, 224 aa)
Not found in this genome: LplA (COG0095)
